Organism: Lolium perenne
Source: MapMan bin assignment (PLAZA 5.0)

Genes assigned to this bin (1):
- V3.Lp_chr3_0G12334

MapMan bin: Photosynthesis > photophosphorylation > photosystem II > photosynthetic acclimation > regulatory phosphorylation > phosphatase (PPH1/TAP38)
Identifier: 1.1.1.5.1.3
Parent bin: Photosynthesis > photophosphorylation > photosystem II > photosynthetic acclimation > regulatory phosphorylation
